Pathway: Fatty acid biosynthesis - Colletes gigas
KEGG pathway cgig00061
Organism: Colletes gigas (Eukaryotes > Animals > Insects > Hymenoptera)
Genes are placed on KEGG's reference pathway by orthology. The organism may not use every step.
Class: Metabolism > Lipid metabolism

Fatty acid biosynthesis, elongation (module M00083, complete in this genome)
1. Acetyl-[acyl-carrier protein] + Malonyl-[acyl-carrier protein] => Acetoacetyl-[acp]. Acetyl-[acyl-carrier protein] + Malonyl-[acyl-carrier protein] <=> Acetoacetyl-[acp] + CO2 + Acyl-carrier protein (R04355, EC 2.3.1.179, 2.3.1.85). Catalysed by fatty acid synthase, animal type: 122396376, FASN1 (122397043); 3-oxoacyl-[acyl-carrier-protein] synthase II: 122398168.
2. Acetoacetyl-[acp] <=> (3R)-3-Hydroxybutanoyl-[acyl-carrier protein]. (3R)-3-Hydroxybutanoyl-[acyl-carrier protein] + NADP+ <=> Acetoacetyl-[acp] + NADPH + H+ (R04533, EC 2.3.1.85). Catalysed by fatty acid synthase, animal type: 122396376, FASN1.
3. (3R)-3-Hydroxybutanoyl-[acyl-carrier protein] <=> But-2-enoyl-[acyl-carrier protein]. (3R)-3-Hydroxybutanoyl-[acyl-carrier protein] <=> But-2-enoyl-[acyl-carrier protein] + H2O (R04428, EC 2.3.1.85). Catalysed by fatty acid synthase, animal type: 122396376, FASN1.
4. But-2-enoyl-[acyl-carrier protein] <=> Butyryl-[acp]. Butyryl-[acp] + NADP+ <=> But-2-enoyl-[acyl-carrier protein] + NADPH + H+ (R04430, EC 2.3.1.85, 1.3.1.-). Catalysed by fatty acid synthase, animal type: 122396376, FASN1; mitochondrial enoyl-[acyl-carrier protein] reductase / trans-2-enoyl-CoA reductase: 122396730.
5. Butyryl-[acp] + Malonyl-[acyl-carrier protein] => 3-Oxohexanoyl-[acp]. Butyryl-[acp] + Malonyl-[acyl-carrier protein] <=> 3-Oxohexanoyl-[acp] + CO2 + Acyl-carrier protein (R04952, EC 2.3.1.179, 2.3.1.85). Catalysed by fatty acid synthase, animal type: 122396376, FASN1; 3-oxoacyl-[acyl-carrier-protein] synthase II: 122398168.
6. 3-Oxohexanoyl-[acp] <=> (3R)-3-Hydroxyhexanoyl-[acyl-carrier protein]. (3R)-3-Hydroxyhexanoyl-[acyl-carrier protein] + NADP+ <=> 3-Oxohexanoyl-[acp] + NADPH + H+ (R04953, EC 2.3.1.85). Catalysed by fatty acid synthase, animal type: 122396376, FASN1.
7. (3R)-3-Hydroxyhexanoyl-[acyl-carrier protein] <=> trans-Hex-2-enoyl-[acp]. (3R)-3-Hydroxyhexanoyl-[acyl-carrier protein] <=> trans-Hex-2-enoyl-[acp] + H2O (R04954, EC 2.3.1.85). Catalysed by fatty acid synthase, animal type: 122396376, FASN1.
8. trans-Hex-2-enoyl-[acp] <=> Hexanoyl-[acp]. Hexanoyl-[acp] + NADP+ <=> trans-Hex-2-enoyl-[acp] + NADPH + H+ (R04956, EC 2.3.1.85, 1.3.1.-). Catalysed by fatty acid synthase, animal type: 122396376, FASN1; mitochondrial enoyl-[acyl-carrier protein] reductase / trans-2-enoyl-CoA reductase: 122396730.
9. Hexanoyl-[acp] + Malonyl-[acyl-carrier protein] => 3-Oxooctanoyl-[acp]. Hexanoyl-[acp] + Malonyl-[acyl-carrier protein] <=> 3-Oxooctanoyl-[acp] + CO2 + Acyl-carrier protein (R04957, EC 2.3.1.179, 2.3.1.85). Catalysed by fatty acid synthase, animal type: 122396376, FASN1; 3-oxoacyl-[acyl-carrier-protein] synthase II: 122398168.
10. 3-Oxooctanoyl-[acp] <=> (3R)-3-Hydroxyoctanoyl-[acyl-carrier protein]. (3R)-3-Hydroxyoctanoyl-[acyl-carrier protein] + NADP+ <=> 3-Oxooctanoyl-[acp] + NADPH + H+ (R04536, EC 2.3.1.85). Catalysed by fatty acid synthase, animal type: 122396376, FASN1.
11. (3R)-3-Hydroxyoctanoyl-[acyl-carrier protein] <=> trans-Oct-2-enoyl-[acp]. (3R)-3-Hydroxyoctanoyl-[acyl-carrier protein] <=> trans-Oct-2-enoyl-[acp] + H2O (R04537, EC 2.3.1.85). Catalysed by fatty acid synthase, animal type: 122396376, FASN1.
12. trans-Oct-2-enoyl-[acp] <=> Octanoyl-[acp]. Octanoyl-[acp] + NADP+ <=> trans-Oct-2-enoyl-[acp] + NADPH + H+ (R04959, EC 2.3.1.85, 1.3.1.-). Catalysed by fatty acid synthase, animal type: 122396376, FASN1; mitochondrial enoyl-[acyl-carrier protein] reductase / trans-2-enoyl-CoA reductase: 122396730.
13. Octanoyl-[acp] + Malonyl-[acyl-carrier protein] => 3-Oxodecanoyl-[acp]. Octanoyl-[acp] + Malonyl-[acyl-carrier protein] <=> 3-Oxodecanoyl-[acp] + CO2 + Acyl-carrier protein (R04960, EC 2.3.1.179, 2.3.1.85). Catalysed by fatty acid synthase, animal type: 122396376, FASN1; 3-oxoacyl-[acyl-carrier-protein] synthase II: 122398168.
14. 3-Oxodecanoyl-[acp] <=> (3R)-3-Hydroxydecanoyl-[acyl-carrier protein]. (3R)-3-Hydroxydecanoyl-[acyl-carrier protein] + NADP+ <=> 3-Oxodecanoyl-[acp] + NADPH (R04534, EC 2.3.1.85). Catalysed by fatty acid synthase, animal type: 122396376, FASN1.
15. (3R)-3-Hydroxydecanoyl-[acyl-carrier protein] <=> trans-Dec-2-enoyl-[acp]. (3R)-3-Hydroxydecanoyl-[acyl-carrier protein] <=> trans-Dec-2-enoyl-[acp] + H2O (R04535, EC 2.3.1.85). Catalysed by fatty acid synthase, animal type: 122396376, FASN1.
16. trans-Dec-2-enoyl-[acp] <=> Decanoyl-[acp]. Decanoyl-[acp] + NADP+ <=> trans-Dec-2-enoyl-[acp] + NADPH + H+ (R04962, EC 2.3.1.85, 1.3.1.-). Catalysed by fatty acid synthase, animal type: 122396376, FASN1; mitochondrial enoyl-[acyl-carrier protein] reductase / trans-2-enoyl-CoA reductase: 122396730.
17. Decanoyl-[acp] + Malonyl-[acyl-carrier protein] => 3-Oxododecanoyl-[acp]. Decanoyl-[acp] + Malonyl-[acyl-carrier protein] <=> 3-Oxododecanoyl-[acp] + CO2 + Acyl-carrier protein (R04963, EC 2.3.1.179, 2.3.1.85). Catalysed by fatty acid synthase, animal type: 122396376, FASN1; 3-oxoacyl-[acyl-carrier-protein] synthase II: 122398168.
18. 3-Oxododecanoyl-[acp] <=> (3R)-3-Hydroxydodecanoyl-[acyl-carrier protein]. (3R)-3-Hydroxydodecanoyl-[acyl-carrier protein] + NADP+ <=> 3-Oxododecanoyl-[acp] + NADPH + H+ (R04964, EC 2.3.1.85). Catalysed by fatty acid synthase, animal type: 122396376, FASN1.
19. (3R)-3-Hydroxydodecanoyl-[acyl-carrier protein] <=> trans-Dodec-2-enoyl-[acp]. (3R)-3-Hydroxydodecanoyl-[acyl-carrier protein] <=> trans-Dodec-2-enoyl-[acp] + H2O (R04965, EC 2.3.1.85). Catalysed by fatty acid synthase, animal type: 122396376, FASN1.
20. trans-Dodec-2-enoyl-[acp] <=> Dodecanoyl-[acyl-carrier protein]. Dodecanoyl-[acyl-carrier protein] + NADP+ <=> trans-Dodec-2-enoyl-[acp] + NADPH + H+ (R04725, EC 2.3.1.85, 1.3.1.-). Catalysed by fatty acid synthase, animal type: 122396376, FASN1; mitochondrial enoyl-[acyl-carrier protein] reductase / trans-2-enoyl-CoA reductase: 122396730.
21. Dodecanoyl-[acyl-carrier protein] + Malonyl-[acyl-carrier protein] => 3-Oxotetradecanoyl-[acp]. Dodecanoyl-[acyl-carrier protein] + Malonyl-[acyl-carrier protein] <=> 3-Oxotetradecanoyl-[acp] + CO2 + Acyl-carrier protein (R04726, EC 2.3.1.179, 2.3.1.85). Catalysed by fatty acid synthase, animal type: 122396376, FASN1; 3-oxoacyl-[acyl-carrier-protein] synthase II: 122398168.
22. 3-Oxotetradecanoyl-[acp] <=> (3R)-3-Hydroxytetradecanoyl-[acyl-carrier protein]. (3R)-3-Hydroxytetradecanoyl-[acyl-carrier protein] + NADP+ <=> 3-Oxotetradecanoyl-[acp] + NADPH + H+ (R04566, EC 2.3.1.85). Catalysed by fatty acid synthase, animal type: 122396376, FASN1.
23. (3R)-3-Hydroxytetradecanoyl-[acyl-carrier protein] <=> trans-Tetradec-2-enoyl-[acp]. (3R)-3-Hydroxytetradecanoyl-[acyl-carrier protein] <=> trans-Tetradec-2-enoyl-[acp] + H2O (R04568, EC 2.3.1.85). Catalysed by fatty acid synthase, animal type: 122396376, FASN1.
24. trans-Tetradec-2-enoyl-[acp] <=> Tetradecanoyl-[acp]. Tetradecanoyl-[acp] + NADP+ <=> trans-Tetradec-2-enoyl-[acp] + NADPH + H+ (R04967, EC 2.3.1.85, 1.3.1.-). Catalysed by fatty acid synthase, animal type: 122396376, FASN1; mitochondrial enoyl-[acyl-carrier protein] reductase / trans-2-enoyl-CoA reductase: 122396730.
25. Tetradecanoyl-[acp] + Malonyl-[acyl-carrier protein] => 3-Oxohexadecanoyl-[acp]. Tetradecanoyl-[acp] + Malonyl-[acyl-carrier protein] <=> 3-Oxohexadecanoyl-[acp] + CO2 + Acyl-carrier protein (R04968, EC 2.3.1.179, 2.3.1.85). Catalysed by fatty acid synthase, animal type: 122396376, FASN1; 3-oxoacyl-[acyl-carrier-protein] synthase II: 122398168.
26. 3-Oxohexadecanoyl-[acp] <=> (3R)-3-Hydroxypalmitoyl-[acyl-carrier protein]. (3R)-3-Hydroxypalmitoyl-[acyl-carrier protein] + NADP+ <=> 3-Oxohexadecanoyl-[acp] + NADPH + H+ (R04543, EC 2.3.1.85). Catalysed by fatty acid synthase, animal type: 122396376, FASN1.
27. (3R)-3-Hydroxypalmitoyl-[acyl-carrier protein] <=> trans-Hexadec-2-enoyl-[acp]. (3R)-3-Hydroxypalmitoyl-[acyl-carrier protein] <=> trans-Hexadec-2-enoyl-[acp] + H2O (R04544, EC 2.3.1.85). Catalysed by fatty acid synthase, animal type: 122396376, FASN1.
28. trans-Hexadec-2-enoyl-[acp] <=> Hexadecanoyl-[acp]. Hexadecanoyl-[acp] + NADP+ <=> trans-Hexadec-2-enoyl-[acp] + NADPH + H+ (R04970, EC 2.3.1.85, 1.3.1.-). Catalysed by fatty acid synthase, animal type: 122396376, FASN1; mitochondrial enoyl-[acyl-carrier protein] reductase / trans-2-enoyl-CoA reductase: 122396730.

Fatty acid biosynthesis, initiation (module M00082, complete in this genome)
1. Acetyl-CoA <=> Malonyl-CoA. ATP + Acetyl-CoA + HCO3- <=> ADP + Orthophosphate + Malonyl-CoA (R00742, EC 6.4.1.2). Catalysed by acetyl-CoA carboxylase / biotin carboxylase 1: ACC (122403309).
2. Malonyl-CoA => Malonyl-[acyl-carrier protein]. Malonyl-CoA + Acyl-carrier protein <=> CoA + Malonyl-[acyl-carrier protein] (R01626, EC 2.3.1.39, 2.3.1.85). Catalysed by [acyl-carrier-protein] S-malonyltransferase: beg (122404878); fatty acid synthase, animal type: 122396376, FASN1.
3. From the substrate of step 1: Acetyl-CoA => Acetyl-[acyl-carrier protein]. Acetyl-CoA + Acyl-carrier protein <=> CoA + Acetyl-[acyl-carrier protein] (R01624, EC 2.3.1.85). Catalysed by fatty acid synthase, animal type: 122396376, FASN1.
4. Acetyl-[acyl-carrier protein] + Malonyl-[acyl-carrier protein] => Acetoacetyl-[acp]. Reaction R04355 (122396376, FASN1, 122398168), as in step 1 of module M00083.

Further reactions
- Hexadecanoic acid => Palmitoyl-CoA. ATP + Hexadecanoic acid + CoA <=> AMP + Palmitoyl-CoA + Diphosphate (R01280, EC 6.2.1.3). Catalysed by long-chain-fatty-acid---CoA ligase: Acsl (122401205), 122403208; long-chain-fatty-acid---CoA ligase: bgm (122405105).
- Acyl-[acyl-carrier protein] + Malonyl-[acyl-carrier protein] => 3-Oxoacyl-[acyl-carrier protein]. Acyl-[acyl-carrier protein] + Malonyl-[acyl-carrier protein] <=> 3-Oxoacyl-[acyl-carrier protein] + CO2 + Acyl-carrier protein (R02768, EC 2.3.1.179). Catalysed by 3-oxoacyl-[acyl-carrier-protein] synthase II: 122398168.
- trans-2,3-Dehydroacyl-[acyl-carrier protein] <=> Acyl-[acyl-carrier protein]. Acyl-[acyl-carrier protein] + NADP+ <=> trans-2,3-Dehydroacyl-[acyl-carrier protein] + NADPH + H+ (R01404, EC 1.3.1.-). Catalysed by fatty acid synthase, animal type: 122396376, FASN1; mitochondrial enoyl-[acyl-carrier protein] reductase / trans-2-enoyl-CoA reductase: 122396730.
- Hexadecanoyl-[acp] + Malonyl-[acyl-carrier protein] => 3-Oxostearoyl-[acp]. Hexadecanoyl-[acp] + Malonyl-[acyl-carrier protein] <=> 3-Oxostearoyl-[acp] + Acyl-carrier protein + CO2 (R07762, EC 2.3.1.179). Catalysed by 3-oxoacyl-[acyl-carrier-protein] synthase II: 122398168.
- Tetradecanoyl-[acp] => Tetradecanoic acid. Tetradecanoyl-[acp] + H2O <=> Acyl-carrier protein + Tetradecanoic acid (R08159, EC 3.1.2.14). Catalysed by fatty acid synthase, animal type: 122396376, FASN1.
- Hexadecanoyl-[acp] => Hexadecanoic acid. Hexadecanoyl-[acp] + H2O <=> Acyl-carrier protein + Hexadecanoic acid (R01706, EC 2.3.1.85). Catalysed by fatty acid synthase, animal type: 122396376, FASN1.
- Malonyl-CoA + Acetyl-CoA => Long-chain fatty acid. Acetyl-CoA + n Malonyl-CoA + 2n NADPH + 2n H+ <=> Long-chain fatty acid + n CO2 + 2n NADP+ + (n+1) CoA + n H2O (R05188, EC 2.3.1.85). Catalysed by fatty acid synthase, animal type: 122396376, FASN1.
- Long-chain fatty acid => Long-chain acyl-CoA. ATP + Long-chain fatty acid + CoA <=> AMP + Diphosphate + Long-chain acyl-CoA (R00390, EC 6.2.1.3). Catalysed by long-chain-fatty-acid---CoA ligase: Acsl, 122403208; long-chain-fatty-acid---CoA ligase: bgm.

Other genes on the map
- 122398326: estradiol 17-beta-dehydrogenase 8-like [K13370; EC 1.1.1.62, 1.1.1.239]

Modules complete in this genome
- beta-Oxidation, acyl-CoA synthesis (M00086)
- Fatty acid biosynthesis, initiation (M00082)
- Fatty acid biosynthesis, elongation (M00083)
